Organism: Arabidopsis thaliana
Source: MapMan bin assignment (PLAZA 5.0)

Reductase (1):
HOT5

Reductase (4):
ATTRX4, TRX1, TRX3, TRX5

MapMan bin: Protein modification > S-nitrosylation
Identifier: 18.7
Parent bin: Protein modification
Child terms with annotated genes: Protein modification > S-nitrosylation > S-nitrosoglutathione reductase (GSNOR) (1); Protein modification > S-nitrosylation > protein-S-nitrosothiol reductase (TRX5) (4)
